# Carbohydrate metabolism > nucleotide sugar biosynthesis > UDP-L-arabinose biosynthesis > UDP-D-xylose 4-epimerase

Organism: Beta vulgaris
Source: MapMan bin assignment (PLAZA 5.0)

Genes assigned to this bin (1):
- EL10Ac5g11706

Identifier: 3.13.7.1
Parent bin: Carbohydrate metabolism > nucleotide sugar biosynthesis > UDP-L-arabinose biosynthesis
